MapMan bin: External stimuli response > gravity > sensing and signalling
Species: Zea mays
Database: MapMan bin assignment (MapMan store resource 537)
Identifier: 26.3.1
Parent bin: External stimuli response > gravity
Child terms with annotated genes: External stimuli response > gravity > sensing and signalling > ubiquitin protein ligase (SGR9) (1); External stimuli response > gravity > sensing and signalling > signalling protein factor (LAZY) (4); External stimuli response > gravity > sensing and signalling > regulatory protein factor (RLD) (2); External stimuli response > gravity > sensing and signalling > transcription factor (SHR) (3); External stimuli response > gravity > sensing and signalling > transcription factor (SCR) (2); External stimuli response > gravity > sensing and signalling > ubiquitin protein ligase (WAV3) (2); External stimuli response > gravity > sensing and signalling > signalling protein factor (ARG1) (4)

External stimuli response > gravity > sensing and signalling > ubiquitin protein ligase (SGR9) (1):
LOC109941575

External stimuli response > gravity > sensing and signalling > signalling protein factor (LAZY) (4):
LOC100193776, LOC103640271, Zm00001d020620, Zm00001d022133

External stimuli response > gravity > sensing and signalling > regulatory protein factor (RLD) (2):
LOC100381412, LOC103636262

External stimuli response > gravity > sensing and signalling > transcription factor (SHR) (3):
LOC100383480, LOC103636850, LOC103647790

External stimuli response > gravity > sensing and signalling > transcription factor (SCR) (2):
LOC100274320, SCR

External stimuli response > gravity > sensing and signalling > ubiquitin protein ligase (WAV3) (2):
- LOC100281465 (protein binding protein)
- LOC103646890 (Zinc finger (C3HC4-type RING finger) family protein)

External stimuli response > gravity > sensing and signalling > signalling protein factor (ARG1) (4):
- LOC100282943 (Chaperone protein dnaJ 15)
- LOC100283349 (chaperone protein dnaJ 16)
- LOC100382440 (uncharacterized LOC100382440)
- Zm00001d025647
